# Coenzyme metabolism > prenylquinone biosynthesis > ubiquinone biosynthesis

Organism: Solanum lycopersicum
Source: MapMan bin assignment (MapMan store resource 539)

Coenzyme metabolism > prenylquinone biosynthesis > ubiquinone biosynthesis > 4-hydroxybenzoate:polyprenyl diphosphate transferase (COQ2) (1):
- Solyc03g114300

Coenzyme metabolism > prenylquinone biosynthesis > ubiquinone biosynthesis > hexaprenyldihydroxybenzoate O-methyltransferase (COQ3) (1):
- LOC101257784 (ubiquinone biosynthesis O-methyltransferase, mitochondrial)

Coenzyme metabolism > prenylquinone biosynthesis > ubiquinone biosynthesis > C-methyltransferase (COQ5) (1):
- Solyc01g081470

Coenzyme metabolism > prenylquinone biosynthesis > ubiquinone biosynthesis > hydroxylase (COQ6) (1):
- LOC101257707 (uncharacterized LOC101257707)

Coenzyme metabolism > prenylquinone biosynthesis > ubiquinone biosynthesis > accessory protein activities (3):
LOC101248498, LOC101251319, Solyc05g012150

Identifier: 7.8.3
Parent bin: Coenzyme metabolism > prenylquinone biosynthesis
Child terms with annotated genes: Coenzyme metabolism > prenylquinone biosynthesis > ubiquinone biosynthesis > 4-hydroxybenzoate:polyprenyl diphosphate transferase (COQ2) (1); Coenzyme metabolism > prenylquinone biosynthesis > ubiquinone biosynthesis > hexaprenyldihydroxybenzoate O-methyltransferase (COQ3) (1); Coenzyme metabolism > prenylquinone biosynthesis > ubiquinone biosynthesis > C-methyltransferase (COQ5) (1); Coenzyme metabolism > prenylquinone biosynthesis > ubiquinone biosynthesis > hydroxylase (COQ6) (1); Coenzyme metabolism > prenylquinone biosynthesis > ubiquinone biosynthesis > accessory protein activities (3)
